One subsystem of Chlorella Ohadii GEM (fayazsoleymani/c_ohadii_GEM), a genome-scale metabolic model of Chlorella ohadii: 3 reactions and 2 genes.

- Garbanzol + H+ + NADPH => 5-Deoxyleucopelargonidin + NADP+ in the endoplasmicReticulum. 5-deoxyleucopelargonidin:NADP+ 4-oxidoreductase, encoded by KAI7843560.1.
- Fustin + H+ + NADPH => Fisetinidol-4beta-ol + NADP+ in the endoplasmicReticulum. 5-deoxyleucocyanidin:NADP+ 4-oxidoreductase, encoded by KAI7843560.1.
- xanthohumol + S-adenosyl-L-methionine => S-adenosyl-L-homocysteine + 4-O-Methylxanthohumol in the cytoplasm. S-adenosyl-L-methionine:xanthohumol 4-O-methyltransferase, encoded by KAI7836602.1.

Subsystem: Flavonoid biosynthesis